Chromatin organisation > DNA methylation > RNA-directed DNA methylation (RdDM) pathway > downstream SUVH-DNAJ methylation reader complex > methylated DNA binding component SUVH1/3
Durio zibethinus, MapMan bin assignment (PLAZA 5.0)

Identifier: 12.5.1.16.1
Parent bin: Chromatin organisation > DNA methylation > RNA-directed DNA methylation (RdDM) pathway > downstream SUVH-DNAJ methylation reader complex

Genes assigned to this bin (3):
- Duzib093G0195
- Duzib106G1847
- Duzib128G0598
